AMP biosynthesis via de novo pathway in Helicobacter ganmani

Class: Purine metabolism. Proteins placed by automatic annotation (unreviewed entries).

Sub-pathway: AMP from IMP
Step 1 of 2: adenylosuccinate synthase (EC 6.3.4.4). Genes: purA (CQA43_01705, A0A3D8IHZ2)
  IMP + L-aspartate + GTP = N(6)-(1,2-dicarboxyethyl)-AMP + GDP + phosphate + 2 H(+) [RHEA:15753]
Step 2 of 2: adenylosuccinate lyase (EC 4.3.2.2). Genes: CQA43_03885 (A0A3D8IDP3)
  N(6)-(1,2-dicarboxyethyl)-AMP = fumarate + AMP [RHEA:16853]
  (2S)-2-[5-amino-1-(5-phospho-beta-D-ribosyl)imidazole-4-carboxamido]succinate = 5-amino-1-(5-phospho-beta-D-ribosyl)imidazole-4-carboxamide + fumarate [RHEA:23920]
